EMBL GEMs Clostridiisalibacter paucivorans DSM 22131: Glyoxylate and dicarboxylate metabolism
Organism: Clostridiisalibacter paucivorans DSM 22131
3 reactions and 2 genes.
The model file names no subsystems; reactions are grouped by the subsystem or pathway that their identifiers have in BiGG, VMH, KEGG or MetaCyc, so a group may be only a fragment of its pathway.

reaction | equation | compartment | EC | gene rule | PMID
Glycolate oxidase | Glycolate + O2 -> Glyoxylate + Hydrogen peroxide | cytosol | 1.1.3.15 | WP_026894372.1 | -
Glyoxylate oxidase | Glyoxylate + H2O + NAD+ -> 2 H+ + NADH + Oxalate | cytosol | - | - | -
Glycine oxidase | Glycine + H2O + O2 -> Glyoxylate + Hydrogen peroxide + Ammonium | cytosol | 1.4.3.19, 1.4.3.3 | WP_026895358.1 | -